A KEGG organism pathway
Organism: Mesotoga infera (Prokaryotes > Bacteria > Thermotogota > Mesotoga)
Derived from the reference map by orthology, which does not show that the pathway is active here.

## Genes
* MESINF_0145: N-acetylmuramoyl-L-alanine amidase [K01448; EC 3.5.1.28]
* MESINF_2077: Protease Do [K04771; EC 3.4.21.107]

This pathway is Cationic antimicrobial peptide (CAMP) resistance - Mesotoga infera.
KEGG pathway minf01503
Class: Human Diseases > Drug resistance: antimicrobial
